IP6K3
Organism: Homo sapiens

Predicted complexes listed under this subunit:
ACP7, IP6K3 [hu.MAP2]
NECAB2, NECAB1, NECAB3, IP6K3 [hu.MAP3]